A KEGG organism pathway
Organism: Corynebacterium hesseae (Prokaryotes > Bacteria > Actinomycetota > Corynebacterium)
Derived from the reference map by orthology, which does not show that the pathway is active here.
Only part of this genome's gene assignments is listed here.

[Reaction sequence 1 (genes listed for only part of it)]
Step 1: UDP => dUDP. dUDP + Thioredoxin disulfide + H2O <=> Thioredoxin + UDP (R02018, EC 1.17.4.1). Catalysed by ribonucleoside-diphosphate reductase alpha chain: nrdE (R3O64_09850), nrdE (R3O64_10115), nrdE (R3O64_10570); ribonucleoside-diphosphate reductase beta chain: nrdF (R3O64_09815), nrdF (R3O64_10120), nrdF (R3O64_10560).
Step 2: dUDP <=> dUTP. ATP + dUDP <=> ADP + dUTP (R02331, EC 2.7.4.6). Catalysed by nucleoside-diphosphate kinase: ndk (R3O64_10030).
Step 3: dUTP => dUMP. dUTP + H2O <=> dUMP + Diphosphate (R02100, EC 3.6.1.23). Catalysed by dUTP diphosphatase: dut (R3O64_07550).
Step 4: dUMP => dTMP. dUMP + 5,10-Methylenetetrahydrofolate <=> Dihydrofolate + dTMP (R02101, EC 2.1.1.45). Catalysed by thymidylate synthase: R3O64_04100. Alternatively: 5,10-Methylenetetrahydrofolate + dUMP + NADPH + H+ <=> Tetrahydrofolate + dTMP + NADP+ (R06613, EC 2.1.1.148). Catalysed by thymidylate synthase (FAD): thyX (R3O64_07865), thyX (R3O64_09835).
Step 5: dTMP => dTDP. Reaction R02094.
Step 6: dTDP <=> dTTP. ATP + dTDP <=> ADP + dTTP (R02093, EC 2.7.4.6). Catalysed by nucleoside-diphosphate kinase: ndk.

[Reaction sequence 2]
Step 1: ADP => dADP. dADP + Thioredoxin disulfide + H2O <=> Thioredoxin + ADP (R02017, EC 1.17.4.1). Catalysed by ribonucleoside-diphosphate reductase alpha chain: nrdE; ribonucleoside-diphosphate reductase beta chain: nrdF.
Step 2: dADP => dATP. ATP + dADP <=> ADP + dATP (R01137, EC 2.7.4.6). Catalysed by nucleoside-diphosphate kinase: ndk.
Step 3: New starting compound: GDP => dGDP. dGDP + Thioredoxin disulfide + H2O <=> GDP + Thioredoxin (R02019, EC 1.17.4.1). Catalysed by ribonucleoside-diphosphate reductase alpha chain: nrdE; ribonucleoside-diphosphate reductase beta chain: nrdF.
Step 4: dGDP => dGTP. ATP + dGDP <=> ADP + dGTP (R01857, EC 2.7.4.6). Catalysed by nucleoside-diphosphate kinase: ndk.
Step 5: New starting compound: CDP => dCDP. dCDP + Thioredoxin disulfide + H2O <=> Thioredoxin + CDP (R02024, EC 1.17.4.1). Catalysed by ribonucleoside-diphosphate reductase alpha chain: nrdE; ribonucleoside-diphosphate reductase beta chain: nrdF.
Step 6: dCDP <=> dCTP. ATP + dCDP <=> ADP + dCTP (R02326, EC 2.7.4.6). Catalysed by nucleoside-diphosphate kinase: ndk.
Step 7: New starting compound: UDP => dUDP. Reaction R02018 (nrdE, nrdF), as in step 1 of reaction sequence 1.
Step 8: dUDP <=> dUTP. Reaction R02331 (ndk), as in step 2 of reaction sequence 1.

[Reaction sequence 3 (genes listed for only part of it)]
Step 1: UMP <=> UDP. ATP + UMP <=> ADP + UDP (R00158, EC 2.7.4.22). Catalysed by uridylate kinase: pyrH (R3O64_08095).
Step 2: UDP <=> UTP. ATP + UDP <=> ADP + UTP (R00156, EC 2.7.4.6). Catalysed by nucleoside-diphosphate kinase: ndk.
Step 3: UTP => CTP. Reaction R00571 or R00573.
Step 4: CTP <=> CDP. ATP + CDP <=> ADP + CTP (R00570, EC 2.7.4.6). Catalysed by nucleoside-diphosphate kinase: ndk.

[Further reactions]
* L-Glutamine => Carbamoyl phosphate. 2 ATP + L-Glutamine + HCO3- + H2O <=> 2 ADP + Orthophosphate + L-Glutamate + Carbamoyl phosphate (R00575, EC 6.3.5.5). Catalysed by carbamoyl-phosphate synthase large subunit: carB (R3O64_06140); carbamoyl-phosphate synthase small subunit: carA (R3O64_06135).
* Orotate + 5-Phospho-alpha-D-ribose 1-diphosphate <=> Orotidine 5'-phosphate. Orotidine 5'-phosphate + Diphosphate <=> Orotate + 5-Phospho-alpha-D-ribose 1-diphosphate (R01870, EC 2.4.2.10). Catalysed by orotate phosphoribosyltransferase: pyrE (R3O64_11525).
* Orotidine 5'-phosphate => UMP. Orotidine 5'-phosphate <=> UMP + CO2 (R00965, EC 4.1.1.23). Catalysed by orotidine-5'-phosphate decarboxylase: pyrF (R3O64_06145).
* Uracil => UMP. UMP + Diphosphate <=> Uracil + 5-Phospho-alpha-D-ribose 1-diphosphate (R00966, EC 2.4.2.9). Catalysed by uracil phosphoribosyltransferase: upp (R3O64_02600); pyrimidine operon attenuation protein / uracil phosphoribosyltransferase: pyrR (R3O64_06120).
* UMP => Uridine. UMP + H2O <=> Uridine + Orthophosphate (R00963, EC 3.1.3.5). Catalysed by 5'-nucleotidase: R3O64_09055.
* dUMP => Deoxyuridine. dUMP + H2O <=> Deoxyuridine + Orthophosphate (R02102, EC 3.1.3.5). Catalysed by 5'-nucleotidase: R3O64_09055.
* dTMP => Thymidine. dTMP + H2O <=> Thymidine + Orthophosphate (R01569, EC 3.1.3.5). Catalysed by 5'-nucleotidase: R3O64_09055.
* CMP => Cytidine. CMP + H2O <=> Cytidine + Orthophosphate (R00511, EC 3.1.3.5). Catalysed by 5'-nucleotidase: R3O64_09055.
* CMP <=> CDP. ATP + CMP <=> ADP + CDP (R00512, EC 2.7.4.25). Catalysed by CMP/dCMP kinase: cmk (R3O64_06880).
* dCMP => Deoxycytidine. dCMP + H2O <=> Deoxycytidine + Orthophosphate (R01664, EC 3.1.3.5). Catalysed by 5'-nucleotidase: R3O64_09055.
* dCMP <=> dCDP. ATP + dCMP <=> ADP + dCDP (R01665, EC 2.7.4.25). Catalysed by CMP/dCMP kinase: cmk.
* 2'-Deoxy-5-hydroxymethylcytidine-5'-diphosphate => 2'-Deoxy-5-hydroxymethylcytidine-5'-triphosphate. 2'-Deoxy-5-hydroxymethylcytidine-5'-diphosphate + ATP <=> 2'-Deoxy-5-hydroxymethylcytidine-5'-triphosphate + ADP (R00139, EC 2.7.4.6). Catalysed by nucleoside-diphosphate kinase: ndk.
* dCTP => dUTP. dCTP + H2O <=> dUTP + Ammonia (R02325, EC 3.5.4.13). Catalysed by dCTP deaminase: dcd (R3O64_11770).

Name of this pathway: Pyrimidine metabolism - Corynebacterium hesseae
KEGG pathway ches00240
Class: Metabolism > Nucleotide metabolism

[Modules complete in this genome]
* Deoxyribonucleotide biosynthesis, ADP/GDP/CDP/UDP => dATP/dGTP/dCTP/dUTP (M00053)
* Pyrimidine deoxyribonucleotide biosynthesis, UDP => dTTP (M00938)
